# Pseudomonas aeruginosa PAO581

Carbohydrate-active enzymes of this genome, by CAZy family (locus or protein name [GenBank protein]).
Taxonomy ID: 1352354
Lineage: cellular organisms; Bacteria; Pseudomonadati; Pseudomonadota; Gammaproteobacteria; Pseudomonadales; Pseudomonadaceae; Pseudomonas; Pseudomonas aeruginosa group; Pseudomonas aeruginosa
Glycoside Hydrolases (GH) in 30 proteins; GlycosylTransferases (GT) in 48 proteins; Polysaccharide Lyases (PL) in 3 proteins; Carbohydrate Esterases (CE) in 4 proteins; Auxiliary Activitys (AA) in 1 proteins; Carbohydrate-Binding Modules (CBM) in 13 proteins

GH3 (2): M801_2976 [AGV60354.1]; M801_1772 (BglX) [AGV61620.1]
GH13 (3): M801_2221 (TreS) [AGV61162.1]; M801_2220 [AGV58298.1]; M801_2231 (TreY) [AGV58946.1]
GH17+GT2 (1): M801_1201 [AGV60733.1]
GH18+CBM12 (1): M801_2372 (ChiA) [AGV61926.1]
GH19 (1): M801_644 [AGV57938.1]
GH23 (3): M801_2832 [AGV61933.1]; M801_3754 [AGV57709.1]; M801_2991 [AGV58205.1]
GH23+CBM50+CBM50+CBM50 (1): M801_1866 (SafA) [AGV58883.1]
GH39 (1): M801_2308 [AGV61802.1]
GH50 (1): M801_1082 [AGV58446.1]
GH73 (1): M801_1122 (FlgJ) [AGV63001.1]
GH77 (1): M801_2232 (MalQ) [AGV62587.1]
GH102 (1): M801_1260 [AGV62860.1]
GH103 (4): M801_4455 (MltB) [AGV59651.1]; M801_1209 [AGV59933.1]; M801_3987 [AGV62970.1]; M801_3996 (MltB) [AGV62316.1]
GH166+CE21 (1): M801_3035 [AGV57724.1]
GH186 (1): M801_5116 [AGV59970.1]
GHnc (4): M801_2759 [AGV58004.1]; M801_2301 [AGV62270.1]; M801_2933 [AGV60867.1]; M801_3995 (RlpA) [AGV60139.1]
GT1 (1): M801_3466 [AGV61473.1]
GT2 (11): M801_3541 [AGV60966.1]; M801_1048 [AGV62855.1]; M801_725 [AGV61126.1]; M801_1128 [AGV60041.1]; M801_2304 [AGV62306.1]; M801_1169 [AGV57929.1]; M801_4852 [AGV59351.1]; M801_5115 [AGV60061.1]; M801_5038 [AGV60346.1]; M801_3529 [AGV58575.1]; M801_1430 (fragment) [AGV60681.1]
GT4 (19): M801_869 [AGV57853.1]; M801_5509 [AGV58954.1]; M801_2310 [AGV59135.1]; M801_5500 [AGV62010.1]; M801_3126 [AGV61817.1]; M801_4318 [AGV59309.1]; M801_3194 [AGV59750.1]; M801_3030 [AGV62233.1]; M801_2309 [AGV61585.1]; M801_5042 [AGV60908.1]; M801_5048 [AGV62127.1]; M801_5501 [AGV58617.1]; M801_5508 [AGV58208.1]; M801_3124 [AGV60062.1]; M801_2307 [AGV60485.1]; M801_5502 [AGV62888.1]; M801_1429 [AGV60973.1]; M801_1425 [AGV57567.1]; M801_1431 (fragment) [AGV61437.1]
GT5 (1): M801_2234 (GlgA) [AGV60128.1]
GT9 (2): M801_5049 (RfaC) [AGV59828.1]; M801_5050 (RfaF) [AGV62956.1]
GT19 (1): M801_3632 (LpxB) [AGV59457.1]
GT28 (1): M801_4422 (MurG) [AGV59418.1]
GT30 (1): M801_5026 [AGV62489.1]
GT35 (1): M801_2211 (GlgP) [AGV58504.1]
GT51 (3): M801_388 (MtgA) [AGV59963.1]; M801_5083 [AGV62056.1]; M801_4728 (MrcB) [AGV61063.1]
GT83 (1): M801_3544 [AGV59231.1]
GT104 (1): M801_2819 [AGV59763.1]
GT119 (2): M801_4423 (FtsW) [AGV59876.1]; M801_3997 (MrdB) [AGV59221.1]
GT121 (1): M801_5037 [AGV62064.1]
GT133 (1): M801_3130 [AGV61237.1]
PL5 (1): M801_3535 (AlgL) [AGV59773.1]
PL7 (2): M801_1831 [AGV59871.1]; M801_1205 [AGV57796.1]
CE4 (1): M801_1558 [AGV59554.1]
CE9 (1): M801_3747 (NagA) [AGV58165.1]
CE11 (1): M801_4416 (LpxC) [AGV58463.1]
AA10+CBM73 (1): M801_879 [AGV58378.1]
CBM48+GH13 (3): M801_2222 (GlgB) [AGV61556.1]; M801_2229 (GlgX) [AGV59764.1]; M801_2233 (TreZ) [AGV61881.1]
CBM50 (5): M801_4984 [AGV60371.1]; M801_20 [AGV62309.1]; M801_4959 [AGV61266.1]; M801_5220 [AGV62100.1]; M801_3612 [AGV60183.1]
CBMnc+CBM22 (1): M801_2747 [AGV60901.1]